Lipid metabolism > glycerolipid biosynthesis > phosphatidate > endoplasmic reticulum phosphatidate biosynthesis > NAD-dependent glycerol-3-phosphate dehydrogenase
Musa acuminata, MapMan bin assignment (PLAZA 5.0)

Identifier: 5.2.1.2.1
Parent bin: Lipid metabolism > glycerolipid biosynthesis > phosphatidate > endoplasmic reticulum phosphatidate biosynthesis

Genes assigned to this bin (4):
Ma04_g10130, Ma08_g09640, Ma08_g24780, Ma11_g05680
